A KEGG organism pathway
Organism: Virgibacillus pantothenticus (Prokaryotes > Bacteria > Bacilli > Virgibacillus)
The steps and any description are KEGG's general ones. This genome's genes are matched to them by orthology.

Reactions
- D-Glucose 1-phosphate => dTDP-glucose. dTTP + D-Glucose 1-phosphate <=> Diphosphate + dTDP-glucose (R02328, EC 2.7.7.24). Catalysed by glucose-1-phosphate thymidylyltransferase: rfbA (KBP50_13115).
- dTDP-glucose => dTDP-4-oxo-6-deoxy-D-glucose. dTDP-glucose <=> dTDP-4-oxo-6-deoxy-D-glucose + H2O (R06513, EC 4.2.1.46). Catalysed by dTDP-glucose 4,6-dehydratase: rfbB (KBP50_13120).

Name of this pathway: Acarbose and validamycin biosynthesis - Virgibacillus pantothenticus
KEGG pathway vpt00525
Class: Metabolism > Biosynthesis of other secondary metabolites
